D-Glutamine and D-glutamate metabolism in unclassified Oscillibacter (metagenomic species pangenome msp_0874)
Subsystem of Gut microbiome atlas model msp_0874, a genome-scale metabolic model of unclassified Oscillibacter (metagenomic species pangenome msp_0874). It holds 3 reactions.
The model file names no subsystems; reactions are grouped by the subsystem or pathway that their identifiers have in BiGG, VMH, KEGG or MetaCyc, so a group may be only a fragment of its pathway.

1. L-Glutamate racemase (rxn00193), EC 5.1.1.3
   L-Glutamate <=> D-Glutamate  (cytosol)

2. UDP-N-acetylmuramoyl-L-alanine:D-glutamate ligase(ADP-forming) (rxn02008), EC 6.3.2.9
   ATP + D-Glutamate + UDP-N-acetylmuramoyl-L-alanine => ADP + Phosphate + H+ + UDP-N-acetylmuramoyl-L-alanyl-D-glutamate  (cytosol)

3. UDP-N-acetylmuramate:L-alanine ligase (ADP-forming) (rxn02286), EC 6.3.2.8
   ATP + L-Alanine + UDP-MurNAc => ADP + Phosphate + H+ + UDP-N-acetylmuramoyl-L-alanine  (cytosol)